Organism: Achromobacter insolitus. Proteins placed by automatic annotation (unreviewed entries).

Sub-pathway: 7,8-diaminononanoate from 8-amino-7-oxononanoate (SAM route)
Step 1 of 1: adenosylmethionine--8-amino-7-oxononanoate transaminase (EC 2.6.1.62). Genes: bioA (LMG6000_03180, A0A6S7F6C1)
  (8S)-8-amino-7-oxononanoate + S-adenosyl-L-methionine = S-adenosyl-4-methylsulfanyl-2-oxobutanoate + (7R,8S)-7,8-diammoniononanoate [RHEA:16861]

Sub-pathway: biotin from 7,8-diaminononanoate
Step 1 of 2: dethiobiotin synthase (EC 6.3.3.3). Genes: bioD (LMG6000_03183, A0A6S7FBY6)
  (7R,8S)-7,8-diammoniononanoate + CO2 + ATP = (4R,5S)-dethiobiotin + ADP + phosphate + 3 H(+) [RHEA:15805]
Step 2 of 2: biotin synthase (EC 2.8.1.6). Genes: bioB (LMG6000_01671, A0A6S7F2F3)
  (4R,5S)-dethiobiotin + (sulfur carrier)-SH + 2 reduced [2Fe-2S]-[ferredoxin] + 2 S-adenosyl-L-methionine = (sulfur carrier)-H + biotin + 2 5'-deoxyadenosine + 2 L-methionine + 2 oxidized [2Fe-2S]-[ferredoxin] [RHEA:22060]

Pathway: biotin biosynthesis (cofactor biosynthesis) in Achromobacter insolitus.
